Carubv10002745m.g targets (part 6 of 7)
Capsella rubella, PlantRegMap

Method: promoter scan with the factor's binding motif, no further support

Genes with the motif in their promoter, continued:
Carubv10003238m.g, Carubv10004329m.g, Carubv10015582m.g, Carubv10012366m.g, Carubv10005109m.g, Carubv10001809m.g, Carubv10011954m.g, Carubv10016785m.g, Carubv10000847m.g, Carubv10022171m.g, Carubv10003651m.g, Carubv10012312m.g, Carubv10008707m.g, Carubv10001407m.g, Carubv10001210m.g, Carubv10016913m.g, Carubv10000228m.g, Carubv10018157m.g, Carubv10017993m.g, Carubv10006569m.g, Carubv10019003m.g, Carubv10014177m.g, Carubv10018094m.g, Carubv10016237m.g, Carubv10006833m.g,
Carubv10005000m.g, Carubv10015116m.g, Carubv10003260m.g, Carubv10003345m.g, Carubv10025251m.g, Carubv10000419m.g, Carubv10024987m.g, Carubv10024965m.g, Carubv10006346m.g, Carubv10027540m.g, Carubv10017175m.g, Carubv10008869m.g, Carubv10026909m.g, Carubv10022328m.g, Carubv10026702m.g, Carubv10019281m.g, Carubv10004584m.g, Carubv10008884m.g, Carubv10014558m.g, Carubv10028376m.g, Carubv10024731m.g, Carubv10010756m.g, Carubv10013564m.g, Carubv10015091m.g, Carubv10027338m.g,
Carubv10020196m.g, Carubv10021342m.g, Carubv10023251m.g, Carubv10023006m.g, Carubv10018202m.g, Carubv10022165m.g, Carubv10020541m.g, Carubv10001486m.g, Carubv10000915m.g, Carubv10024663m.g, Carubv10004447m.g, Carubv10002365m.g, Carubv10024212m.g, Carubv10025732m.g, Carubv10028538m.g, Carubv10024224m.g, Carubv10025078m.g, Carubv10021492m.g, Carubv10002832m.g, Carubv10010943m.g, Carubv10000884m.g, Carubv10011049m.g, Carubv10007609m.g, Carubv10017053m.g, Carubv10013131m.g,
Carubv10019363m.g, Carubv10009942m.g, Carubv10004047m.g, Carubv10026778m.g, Carubv10003023m.g, Carubv10023914m.g, Carubv10004618m.g, Carubv10026601m.g, Carubv10011796m.g, Carubv10022560m.g, Carubv10018416m.g, Carubv10018373m.g, Carubv10017235m.g, Carubv10008705m.g, Carubv10003125m.g, Carubv10026496m.g, Carubv10027955m.g, Carubv10006112m.g, Carubv10009305m.g, Carubv10019169m.g, Carubv10014752m.g, Carubv10005217m.g, Carubv10019547m.g, Carubv10027601m.g, Carubv10010581m.g,
Carubv10011389m.g, Carubv10005400m.g, Carubv10018301m.g, Carubv10018234m.g, Carubv10024891m.g, Carubv10017287m.g, Carubv10013834m.g, Carubv10018659m.g, Carubv10004874m.g, Carubv10015114m.g, Carubv10026067m.g, Carubv10004792m.g, Carubv10011806m.g, Carubv10012717m.g, Carubv10020175m.g, Carubv10012470m.g, Carubv10008693m.g, Carubv10001019m.g, Carubv10003856m.g, Carubv10021181m.g, Carubv10000198m.g, Carubv10013453m.g, Carubv10023908m.g, Carubv10019455m.g, Carubv10000051m.g,
Carubv10026756m.g, Carubv10015237m.g, Carubv10014914m.g, Carubv10007252m.g, Carubv10013080m.g, Carubv10011179m.g, Carubv10024834m.g, Carubv10009881m.g, Carubv10019732m.g, Carubv10003273m.g, Carubv10008840m.g, Carubv10019237m.g, Carubv10002339m.g, Carubv10022964m.g, Carubv10017639m.g, Carubv10020468m.g, Carubv10012903m.g, Carubv10000605m.g, Carubv10006066m.g, Carubv10026013m.g, Carubv10027657m.g, Carubv10015964m.g, Carubv10008882m.g, Carubv10010364m.g, Carubv10000219m.g,
Carubv10026275m.g, Carubv10004849m.g, Carubv10010331m.g, Carubv10004465m.g, Carubv10010239m.g, Carubv10015085m.g, Carubv10019201m.g, Carubv10016177m.g, Carubv10021580m.g, Carubv10021459m.g, Carubv10018944m.g, Carubv10000421m.g, Carubv10007462m.g, Carubv10006172m.g, Carubv10002932m.g, Carubv10022809m.g, Carubv10013899m.g, Carubv10006930m.g, Carubv10027645m.g, Carubv10014124m.g, Carubv10021907m.g, Carubv10026541m.g, Carubv10000368m.g, Carubv10002769m.g, Carubv10021364m.g,
Carubv10024461m.g, Carubv10028489m.g, Carubv10028673m.g, Carubv10022867m.g, Carubv10023865m.g, Carubv10020726m.g, Carubv10009677m.g, Carubv10010917m.g, Carubv10000602m.g, Carubv10010771m.g, Carubv10012133m.g, Carubv10010530m.g, Carubv10011807m.g, Carubv10024187m.g, Carubv10007011m.g, Carubv10021082m.g, Carubv10008015m.g, Carubv10024488m.g, Carubv10006302m.g, Carubv10006708m.g, Carubv10006180m.g, Carubv10008107m.g, Carubv10013378m.g, Carubv10009967m.g, Carubv10002237m.g,
Carubv10006190m.g, Carubv10020816m.g, Carubv10025625m.g, Carubv10000972m.g, Carubv10013483m.g, Carubv10004656m.g, Carubv10011330m.g, Carubv10025094m.g, Carubv10004005m.g, Carubv10025289m.g, Carubv10028601m.g, Carubv10020241m.g, Carubv10021162m.g, Carubv10024366m.g, Carubv10021065m.g, Carubv10005895m.g, Carubv10001520m.g, Carubv10018248m.g, Carubv10019302m.g, Carubv10020035m.g, Carubv10018100m.g, Carubv10006600m.g, Carubv10021720m.g, Carubv10021718m.g, Carubv10026875m.g,
Carubv10025611m.g, Carubv10002076m.g, Carubv10017498m.g, Carubv10015224m.g, Carubv10016782m.g, Carubv10027732m.g, Carubv10025686m.g, Carubv10014315m.g, Carubv10020120m.g, Carubv10018414m.g, Carubv10008154m.g, Carubv10000162m.g, Carubv10001043m.g, Carubv10007775m.g, Carubv10017925m.g, Carubv10005980m.g, Carubv10027326m.g, Carubv10020787m.g, Carubv10025004m.g, Carubv10016780m.g, Carubv10019044m.g, Carubv10014309m.g, Carubv10013682m.g, Carubv10025212m.g, Carubv10028145m.g,
Carubv10013177m.g, Carubv10003866m.g, Carubv10003732m.g, Carubv10017374m.g, Carubv10024819m.g, Carubv10002756m.g, Carubv10012410m.g, Carubv10005763m.g, Carubv10002679m.g, Carubv10019086m.g, Carubv10020074m.g, Carubv10004801m.g, Carubv10022497m.g, Carubv10023888m.g, Carubv10009272m.g, Carubv10009501m.g, Carubv10020079m.g, Carubv10016089m.g, Carubv10005920m.g, Carubv10006975m.g, Carubv10028310m.g, Carubv10027199m.g, Carubv10000437m.g, Carubv10010513m.g, Carubv10015202m.g,
Carubv10017206m.g, Carubv10013400m.g, Carubv10001516m.g, Carubv10010001m.g, Carubv10011156m.g, Carubv10024958m.g, Carubv10022689m.g, Carubv10027711m.g, Carubv10017954m.g, Carubv10025377m.g, Carubv10026770m.g, Carubv10023389m.g, Carubv10024498m.g, Carubv10011567m.g, Carubv10014144m.g, Carubv10002952m.g, Carubv10005691m.g, Carubv10023308m.g, Carubv10027323m.g, Carubv10016234m.g, Carubv10011640m.g, Carubv10012589m.g, Carubv10025635m.g, Carubv10000672m.g, Carubv10001041m.g,
Carubv10009456m.g, Carubv10021563m.g, Carubv10015292m.g, Carubv10005750m.g, Carubv10011613m.g, Carubv10013393m.g, Carubv10024394m.g, Carubv10023794m.g, Carubv10022603m.g, Carubv10012321m.g, Carubv10012719m.g, Carubv10011762m.g, Carubv10005555m.g, Carubv10006357m.g, Carubv10005606m.g, Carubv10028238m.g, Carubv10014907m.g, Carubv10001928m.g, Carubv10012045m.g, Carubv10008757m.g, Carubv10009036m.g, Carubv10021291m.g, Carubv10014388m.g, Carubv10024010m.g, Carubv10011173m.g,
Carubv10008113m.g, Carubv10025869m.g, Carubv10010093m.g, Carubv10015653m.g, Carubv10002305m.g, Carubv10026858m.g, Carubv10012256m.g, Carubv10009178m.g, Carubv10006694m.g, Carubv10001150m.g, Carubv10014210m.g, Carubv10023336m.g, Carubv10015746m.g, Carubv10002964m.g, Carubv10024734m.g, Carubv10012679m.g, Carubv10001122m.g, Carubv10028699m.g, Carubv10009542m.g, Carubv10008828m.g, Carubv10013478m.g, Carubv10025119m.g, Carubv10025466m.g, Carubv10021284m.g, Carubv10019395m.g,
Carubv10016527m.g, Carubv10016253m.g, Carubv10017687m.g, Carubv10005036m.g, Carubv10013520m.g, Carubv10003669m.g, Carubv10011126m.g, Carubv10019158m.g, Carubv10022532m.g, Carubv10023020m.g, Carubv10004872m.g, Carubv10008559m.g, Carubv10004449m.g, Carubv10008897m.g, Carubv10014145m.g, Carubv10028052m.g, Carubv10013743m.g, Carubv10026333m.g, Carubv10015396m.g, Carubv10019794m.g, Carubv10017284m.g, Carubv10018061m.g, Carubv10014087m.g, Carubv10023708m.g, Carubv10027165m.g,
Carubv10019418m.g, Carubv10014475m.g, Carubv10015853m.g, Carubv10017371m.g, Carubv10028628m.g, Carubv10011068m.g, Carubv10003643m.g, Carubv10022662m.g, Carubv10003354m.g, Carubv10006578m.g, Carubv10022001m.g, Carubv10006613m.g, Carubv10006269m.g, Carubv10027220m.g, Carubv10018407m.g, Carubv10019400m.g, Carubv10025054m.g, Carubv10004077m.g, Carubv10021009m.g, Carubv10023385m.g, Carubv10028047m.g, Carubv10002902m.g, Carubv10010257m.g, Carubv10016265m.g, Carubv10008251m.g,
Carubv10004992m.g, Carubv10004542m.g, Carubv10028696m.g, Carubv10005939m.g, Carubv10002451m.g, Carubv10001189m.g, Carubv10017922m.g, Carubv10023816m.g, Carubv10019235m.g, Carubv10008396m.g, Carubv10002846m.g, Carubv10004924m.g, Carubv10001485m.g, Carubv10000612m.g, Carubv10020951m.g, Carubv10008836m.g, Carubv10015256m.g, Carubv10003059m.g, Carubv10010667m.g, Carubv10011594m.g, Carubv10027449m.g, Carubv10026981m.g, Carubv10025589m.g, Carubv10008872m.g, Carubv10013059m.g,
Carubv10020846m.g, Carubv10014266m.g, Carubv10009041m.g, Carubv10008322m.g, Carubv10019155m.g, Carubv10014507m.g, Carubv10023350m.g, Carubv10013672m.g, Carubv10018177m.g, Carubv10024574m.g, Carubv10024830m.g, Carubv10010873m.g, Carubv10002144m.g, Carubv10026648m.g, Carubv10023102m.g, Carubv10001535m.g, Carubv10025864m.g, Carubv10003845m.g, Carubv10006929m.g, Carubv10006928m.g, Carubv10003305m.g, Carubv10015607m.g, Carubv10027766m.g, Carubv10001048m.g, Carubv10009058m.g,
Carubv10018508m.g, Carubv10008346m.g, Carubv10008841m.g, Carubv10020332m.g, Carubv10017296m.g, Carubv10023904m.g, Carubv10024331m.g, Carubv10011902m.g, Carubv10003672m.g, Carubv10000474m.g, Carubv10009684m.g, Carubv10015376m.g, Carubv10019305m.g, Carubv10015605m.g, Carubv10028230m.g, Carubv10013639m.g, Carubv10013865m.g, Carubv10001027m.g, Carubv10001950m.g, Carubv10024105m.g, Carubv10009409m.g, Carubv10005817m.g, Carubv10023318m.g, Carubv10021638m.g, Carubv10000613m.g,
Carubv10022405m.g, Carubv10021564m.g, Carubv10021650m.g, Carubv10010445m.g, Carubv10022285m.g, Carubv10019672m.g, Carubv10018646m.g, Carubv10005495m.g, Carubv10006138m.g, Carubv10003137m.g, Carubv10026774m.g, Carubv10022175m.g, Carubv10023005m.g, Carubv10009886m.g, Carubv10006721m.g, Carubv10027428m.g, Carubv10022848m.g, Carubv10013587m.g, Carubv10002639m.g, Carubv10007553m.g, Carubv10025400m.g, Carubv10018963m.g, Carubv10000330m.g, Carubv10005657m.g, Carubv10019390m.g,
Carubv10010339m.g, Carubv10022431m.g, Carubv10020223m.g, Carubv10002056m.g, Carubv10015450m.g, Carubv10006388m.g, Carubv10022709m.g, Carubv10013805m.g, Carubv10020294m.g, Carubv10004858m.g, Carubv10006278m.g, Carubv10015548m.g, Carubv10002670m.g, Carubv10013746m.g, Carubv10021583m.g, Carubv10019706m.g, Carubv10015473m.g, Carubv10012203m.g, Carubv10019440m.g, Carubv10013011m.g, Carubv10009331m.g, Carubv10011659m.g, Carubv10018521m.g, Carubv10025454m.g, Carubv10026141m.g,
Carubv10016625m.g, Carubv10022438m.g, Carubv10007830m.g, Carubv10002711m.g, Carubv10021992m.g, Carubv10023118m.g, Carubv10009407m.g, Carubv10018402m.g, Carubv10018393m.g, Carubv10018374m.g, Carubv10014985m.g, Carubv10010051m.g, Carubv10019834m.g, Carubv10013195m.g, Carubv10007466m.g, Carubv10005028m.g, Carubv10003148m.g, Carubv10015034m.g, Carubv10002770m.g, Carubv10002956m.g, Carubv10020756m.g, Carubv10003725m.g, Carubv10021423m.g, Carubv10010951m.g, Carubv10010623m.g,
Carubv10006041m.g, Carubv10015325m.g, Carubv10023925m.g, Carubv10002560m.g, Carubv10025957m.g, Carubv10017612m.g, Carubv10017007m.g, Carubv10024826m.g, Carubv10014414m.g, Carubv10019560m.g, Carubv10007152m.g, Carubv10025641m.g, Carubv10016665m.g, Carubv10023154m.g, Carubv10011178m.g, Carubv10019947m.g, Carubv10017122m.g, Carubv10027340m.g, Carubv10004930m.g, Carubv10019066m.g, Carubv10007548m.g, Carubv10021246m.g, Carubv10020711m.g, Carubv10014587m.g, Carubv10000190m.g,
Carubv10024440m.g, Carubv10000688m.g, Carubv10022374m.g, Carubv10027447m.g, Carubv10025416m.g, Carubv10012838m.g, Carubv10018221m.g, Carubv10008437m.g, Carubv10026856m.g, Carubv10007696m.g, Carubv10000481m.g, Carubv10012933m.g, Carubv10015038m.g, Carubv10025005m.g, Carubv10014019m.g, Carubv10005918m.g, Carubv10007323m.g, Carubv10012660m.g, Carubv10019987m.g, Carubv10011772m.g, Carubv10019484m.g, Carubv10012143m.g, Carubv10010714m.g, Carubv10023238m.g, Carubv10022109m.g,
Carubv10024266m.g, Carubv10009462m.g, Carubv10014311m.g, Carubv10011146m.g, Carubv10012623m.g, Carubv10026369m.g, Carubv10006004m.g, Carubv10006193m.g, Carubv10021730m.g, Carubv10011167m.g, Carubv10024624m.g, Carubv10009750m.g, Carubv10011941m.g, Carubv10019030m.g, Carubv10022102m.g, Carubv10018892m.g, Carubv10026847m.g, Carubv10004084m.g, Carubv10028035m.g, Carubv10019871m.g, Carubv10024925m.g, Carubv10027056m.g, Carubv10020680m.g, Carubv10019941m.g, Carubv10002338m.g,
Carubv10000835m.g, Carubv10001437m.g, Carubv10022893m.g, Carubv10011069m.g, Carubv10022617m.g, Carubv10012661m.g, Carubv10005570m.g, Carubv10013579m.g, Carubv10002461m.g, Carubv10019068m.g, Carubv10021379m.g, Carubv10027524m.g, Carubv10015510m.g, Carubv10009394m.g, Carubv10006837m.g, Carubv10015117m.g, Carubv10028554m.g, Carubv10009182m.g, Carubv10024982m.g, Carubv10008463m.g, Carubv10007404m.g, Carubv10008204m.g, Carubv10011367m.g, Carubv10016396m.g, Carubv10026381m.g,
Carubv10018388m.g, Carubv10009706m.g, Carubv10024506m.g, Carubv10028015m.g, Carubv10024211m.g, Carubv10005479m.g, Carubv10019729m.g, Carubv10014584m.g, Carubv10017047m.g, Carubv10023798m.g, Carubv10013411m.g, Carubv10005891m.g, Carubv10004454m.g, Carubv10022880m.g, Carubv10008528m.g, Carubv10021845m.g, Carubv10017095m.g, Carubv10006676m.g, Carubv10010104m.g, Carubv10012428m.g, Carubv10004557m.g, Carubv10021878m.g, Carubv10011029m.g, Carubv10028617m.g, Carubv10007299m.g,
Carubv10016379m.g, Carubv10023712m.g, Carubv10001592m.g, Carubv10024447m.g, Carubv10026506m.g, Carubv10028590m.g, Carubv10021517m.g, Carubv10027971m.g, Carubv10006941m.g, Carubv10019846m.g, Carubv10022879m.g, Carubv10014105m.g, Carubv10004806m.g, Carubv10011075m.g, Carubv10016969m.g, Carubv10028275m.g, Carubv10012138m.g, Carubv10014039m.g, Carubv10017680m.g, Carubv10013028m.g, Carubv10007300m.g, Carubv10015355m.g, Carubv10025171m.g, Carubv10026032m.g, Carubv10002701m.g,
Carubv10004558m.g, Carubv10009442m.g, Carubv10013545m.g, Carubv10018005m.g, Carubv10018720m.g, Carubv10016297m.g, Carubv10014435m.g, Carubv10019424m.g, Carubv10006487m.g, Carubv10020992m.g, Carubv10015151m.g, Carubv10002330m.g, Carubv10009191m.g, Carubv10002140m.g, Carubv10001422m.g, Carubv10020889m.g, Carubv10013841m.g, Carubv10027701m.g, Carubv10021988m.g, Carubv10016994m.g, Carubv10006543m.g, Carubv10008738m.g, Carubv10024801m.g, Carubv10013490m.g, Carubv10016822m.g,
Carubv10004293m.g, Carubv10023110m.g, Carubv10011142m.g, Carubv10026619m.g, Carubv10016723m.g, Carubv10015044m.g, Carubv10019583m.g, Carubv10022367m.g, Carubv10007995m.g, Carubv10019378m.g, Carubv10003587m.g, Carubv10000085m.g, Carubv10016750m.g, Carubv10024639m.g, Carubv10026612m.g, Carubv10022233m.g, Carubv10021976m.g, Carubv10017839m.g, Carubv10005329m.g, Carubv10021996m.g, Carubv10002989m.g, Carubv10025057m.g, Carubv10017238m.g, Carubv10003065m.g, Carubv10021018m.g,
Carubv10016003m.g, Carubv10000172m.g, Carubv10026913m.g, Carubv10004577m.g, Carubv10002106m.g, Carubv10006605m.g, Carubv10028356m.g, Carubv10015460m.g, Carubv10025177m.g, Carubv10008308m.g, Carubv10000183m.g, Carubv10004705m.g, Carubv10019678m.g, Carubv10025492m.g, Carubv10006253m.g, Carubv10014264m.g, Carubv10013099m.g, Carubv10023476m.g, Carubv10014862m.g, Carubv10026610m.g, Carubv10010296m.g, Carubv10016960m.g, Carubv10026263m.g, Carubv10026000m.g, Carubv10016181m.g,
Carubv10008159m.g, Carubv10007900m.g, Carubv10006095m.g, Carubv10005749m.g, Carubv10023824m.g, Carubv10024322m.g, Carubv10020644m.g, Carubv10017384m.g, Carubv10009466m.g, Carubv10022462m.g, Carubv10023678m.g, Carubv10022640m.g, Carubv10008397m.g, Carubv10020723m.g, Carubv10010970m.g, Carubv10007956m.g, Carubv10012040m.g, Carubv10010560m.g, Carubv10021317m.g, Carubv10000022m.g, Carubv10008633m.g, Carubv10015379m.g, Carubv10005508m.g, Carubv10001566m.g, Carubv10002545m.g,
Carubv10016134m.g, Carubv10016583m.g, Carubv10019635m.g, Carubv10009093m.g, Carubv10014358m.g, Carubv10011660m.g, Carubv10017747m.g, Carubv10016674m.g, Carubv10000114m.g, Carubv10018701m.g, Carubv10024150m.g, Carubv10015614m.g, Carubv10026729m.g, Carubv10019673m.g, Carubv10001145m.g, Carubv10018884m.g, Carubv10012501m.g, Carubv10014104m.g, Carubv10009259m.g, Carubv10009353m.g, Carubv10008163m.g, Carubv10027603m.g, Carubv10006974m.g, Carubv10021474m.g, Carubv10009674m.g,
Carubv10002987m.g, Carubv10023581m.g, Carubv10004573m.g, Carubv10021173m.g, Carubv10008024m.g, Carubv10010137m.g, Carubv10019803m.g, Carubv10006650m.g, Carubv10014471m.g, Carubv10024362m.g, Carubv10017112m.g, Carubv10003766m.g, Carubv10008513m.g, Carubv10028642m.g, Carubv10001324m.g, Carubv10009395m.g, Carubv10001217m.g, Carubv10008400m.g, Carubv10026341m.g, Carubv10026885m.g, Carubv10015991m.g, Carubv10026456m.g, Carubv10000777m.g, Carubv10026351m.g, Carubv10022033m.g,
Carubv10009035m.g, Carubv10020586m.g, Carubv10026052m.g, Carubv10017214m.g, Carubv10021484m.g, Carubv10023837m.g, Carubv10001790m.g, Carubv10009831m.g, Carubv10017671m.g, Carubv10003875m.g, Carubv10013032m.g, Carubv10008344m.g, Carubv10012335m.g, Carubv10005291m.g, Carubv10012657m.g, Carubv10012423m.g, Carubv10000627m.g, Carubv10026744m.g, Carubv10006056m.g, Carubv10009546m.g, Carubv10024546m.g, Carubv10007478m.g, Carubv10026474m.g, Carubv10012544m.g, Carubv10008079m.g,
Carubv10007631m.g, Carubv10013101m.g, Carubv10011540m.g, Carubv10019152m.g, Carubv10006939m.g, Carubv10019634m.g, Carubv10003257m.g, Carubv10018597m.g, Carubv10016348m.g, Carubv10016623m.g, Carubv10018564m.g, Carubv10004867m.g, Carubv10026030m.g, Carubv10020291m.g, Carubv10010825m.g, Carubv10000230m.g, Carubv10015241m.g, Carubv10028434m.g, Carubv10016451m.g, Carubv10027785m.g, Carubv10002993m.g, Carubv10015805m.g, Carubv10012935m.g, Carubv10015323m.g, Carubv10019713m.g,
Carubv10017621m.g, Carubv10014394m.g, Carubv10016886m.g, Carubv10009403m.g, Carubv10009571m.g, Carubv10025656m.g, Carubv10004953m.g, Carubv10017038m.g, Carubv10003004m.g, Carubv10016986m.g, Carubv10016767m.g, Carubv10009531m.g, Carubv10027167m.g, Carubv10018256m.g, Carubv10000066m.g, Carubv10023503m.g, Carubv10014687m.g, Carubv10027198m.g, Carubv10024232m.g, Carubv10004471m.g, Carubv10019332m.g, Carubv10011461m.g, Carubv10004926m.g, Carubv10008195m.g, Carubv10012966m.g,
Carubv10025239m.g, Carubv10001989m.g, Carubv10017197m.g, Carubv10007769m.g, Carubv10024725m.g, Carubv10025102m.g, Carubv10005231m.g, Carubv10001893m.g, Carubv10019781m.g, Carubv10012732m.g, Carubv10004884m.g, Carubv10004292m.g, Carubv10022719m.g, Carubv10020702m.g, Carubv10003317m.g, Carubv10005783m.g, Carubv10020465m.g, Carubv10000339m.g, Carubv10026416m.g, Carubv10004183m.g, Carubv10012176m.g, Carubv10000195m.g, Carubv10006309m.g, Carubv10018298m.g, Carubv10019832m.g,
Carubv10028466m.g, Carubv10014638m.g, Carubv10005144m.g, Carubv10027588m.g, Carubv10000282m.g, Carubv10004039m.g, Carubv10018993m.g, Carubv10012208m.g, Carubv10023475m.g, Carubv10013809m.g, Carubv10020802m.g, Carubv10020741m.g, Carubv10012303m.g, Carubv10022764m.g, Carubv10020170m.g, Carubv10011837m.g, Carubv10027470m.g, Carubv10024938m.g, Carubv10014352m.g, Carubv10016211m.g, Carubv10014073m.g, Carubv10022696m.g, Carubv10022021m.g, Carubv10004021m.g, Carubv10027105m.g,
Carubv10023686m.g, Carubv10027489m.g, Carubv10001253m.g, Carubv10007091m.g, Carubv10000361m.g, Carubv10003749m.g, Carubv10014465m.g, Carubv10026064m.g, Carubv10005284m.g, Carubv10014741m.g, Carubv10007333m.g, Carubv10027308m.g, Carubv10016273m.g, Carubv10002537m.g, Carubv10008784m.g, Carubv10006270m.g, Carubv10016883m.g, Carubv10018959m.g, Carubv10012704m.g, Carubv10011087m.g, Carubv10017981m.g, Carubv10023829m.g, Carubv10021760m.g, Carubv10020829m.g, Carubv10009157m.g,
Carubv10016091m.g, Carubv10008359m.g, Carubv10009688m.g, Carubv10004767m.g, Carubv10022694m.g, Carubv10002893m.g, Carubv10005328m.g, Carubv10001106m.g, Carubv10004009m.g, Carubv10002384m.g, Carubv10000438m.g, Carubv10002194m.g, Carubv10011815m.g, Carubv10015143m.g, Carubv10013076m.g, Carubv10009897m.g, Carubv10009932m.g, Carubv10019391m.g, Carubv10020121m.g, Carubv10000774m.g, Carubv10000173m.g, Carubv10009417m.g, Carubv10005788m.g, Carubv10012645m.g, Carubv10016973m.g,
Carubv10013346m.g, Carubv10018292m.g, Carubv10007136m.g, Carubv10013240m.g, Carubv10001225m.g, Carubv10025619m.g, Carubv10025162m.g, Carubv10002358m.g, Carubv10012976m.g, Carubv10011992m.g, Carubv10019333m.g, Carubv10023809m.g, Carubv10024513m.g, Carubv10010544m.g, Carubv10021123m.g, Carubv10026251m.g, Carubv10026070m.g, Carubv10021914m.g, Carubv10008191m.g, Carubv10003811m.g, Carubv10013276m.g, Carubv10006378m.g, Carubv10003677m.g, Carubv10020212m.g, Carubv10007491m.g,
Carubv10005208m.g, Carubv10015231m.g, Carubv10014223m.g, Carubv10014383m.g, Carubv10027088m.g, Carubv10022578m.g, Carubv10022995m.g, Carubv10018231m.g, Carubv10021112m.g, Carubv10019449m.g, Carubv10024794m.g, Carubv10022677m.g, Carubv10004865m.g, Carubv10018455m.g, Carubv10001624m.g, Carubv10027081m.g, Carubv10013305m.g, Carubv10000287m.g, Carubv10000256m.g, Carubv10010886m.g, Carubv10015397m.g, Carubv10015944m.g, Carubv10017106m.g, Carubv10008713m.g, Carubv10021926m.g,
Carubv10006529m.g, Carubv10014645m.g, Carubv10009998m.g, Carubv10004336m.g, Carubv10017339m.g, Carubv10016688m.g, Carubv10001282m.g, Carubv10022789m.g, Carubv10006071m.g, Carubv10024343m.g, Carubv10014729m.g, Carubv10013603m.g, Carubv10000516m.g, Carubv10015006m.g, Carubv10015672m.g, Carubv10024504m.g, Carubv10015880m.g, Carubv10020542m.g, Carubv10011678m.g, Carubv10008550m.g, Carubv10018138m.g, Carubv10003662m.g, Carubv10023458m.g, Carubv10018894m.g, Carubv10010284m.g,
Carubv10000246m.g, Carubv10011276m.g, Carubv10025084m.g, Carubv10018483m.g, Carubv10002057m.g, Carubv10002896m.g, Carubv10005771m.g, Carubv10028347m.g, Carubv10008551m.g, Carubv10004892m.g, Carubv10009170m.g, Carubv10008984m.g, Carubv10026827m.g, Carubv10016086m.g, Carubv10023438m.g, Carubv10012767m.g, Carubv10024765m.g, Carubv10026460m.g, Carubv10007986m.g, Carubv10003262m.g, Carubv10021724m.g, Carubv10002064m.g, Carubv10017072m.g, Carubv10019092m.g, Carubv10005664m.g,
Carubv10016988m.g, Carubv10008315m.g, Carubv10016930m.g, Carubv10009955m.g, Carubv10001560m.g, Carubv10023905m.g, Carubv10009679m.g, Carubv10005548m.g, Carubv10007559m.g, Carubv10011293m.g, Carubv10027800m.g, Carubv10013271m.g, Carubv10023659m.g, Carubv10011719m.g, Carubv10004744m.g, Carubv10006422m.g, Carubv10019050m.g, Carubv10004574m.g, Carubv10028203m.g, Carubv10027454m.g, Carubv10008144m.g, Carubv10018377m.g, Carubv10004489m.g, Carubv10016342m.g, Carubv10006350m.g,
Carubv10010028m.g, Carubv10011716m.g, Carubv10000130m.g, Carubv10013023m.g, Carubv10005212m.g, Carubv10018902m.g, Carubv10026492m.g, Carubv10007614m.g, Carubv10000921m.g, Carubv10010748m.g, Carubv10020676m.g, Carubv10005314m.g, Carubv10002422m.g, Carubv10000808m.g, Carubv10021653m.g, Carubv10007062m.g, Carubv10012551m.g, Carubv10026220m.g, Carubv10028226m.g, Carubv10018931m.g, Carubv10020162m.g, Carubv10024227m.g, Carubv10005172m.g, Carubv10005623m.g, Carubv10011985m.g,
Carubv10003347m.g, Carubv10027776m.g, Carubv10026056m.g, Carubv10026002m.g, Carubv10019835m.g, Carubv10024837m.g, Carubv10019467m.g, Carubv10000861m.g, Carubv10009223m.g, Carubv10022551m.g, Carubv10000887m.g, Carubv10017359m.g, Carubv10019948m.g, Carubv10027654m.g, Carubv10022682m.g, Carubv10018716m.g, Carubv10013693m.g, Carubv10000470m.g, Carubv10001534m.g, Carubv10000813m.g, Carubv10006622m.g, Carubv10005430m.g, Carubv10028618m.g, Carubv10024560m.g, Carubv10023107m.g,
Carubv10006617m.g, Carubv10016714m.g, Carubv10025583m.g, Carubv10011611m.g, Carubv10015946m.g, Carubv10024952m.g, Carubv10022779m.g, Carubv10018718m.g, Carubv10001576m.g, Carubv10012136m.g, Carubv10015709m.g, Carubv10005383m.g, Carubv10010776m.g, Carubv10009755m.g, Carubv10004290m.g, Carubv10010316m.g, Carubv10005954m.g, Carubv10017379m.g, Carubv10012493m.g, Carubv10020434m.g, Carubv10006338m.g, Carubv10005449m.g, Carubv10007713m.g, Carubv10003502m.g, Carubv10014625m.g,
Carubv10011589m.g, Carubv10003486m.g, Carubv10003118m.g, Carubv10008647m.g, Carubv10018125m.g, Carubv10006073m.g, Carubv10001221m.g, Carubv10022525m.g, Carubv10006664m.g, Carubv10026676m.g, Carubv10006311m.g, Carubv10024953m.g, Carubv10028432m.g, Carubv10006038m.g, Carubv10021321m.g, Carubv10020593m.g, Carubv10001180m.g, Carubv10007016m.g, Carubv10003578m.g, Carubv10016220m.g, Carubv10016615m.g, Carubv10000534m.g, Carubv10017526m.g, Carubv10013652m.g, Carubv10016400m.g,
Carubv10025978m.g, Carubv10002865m.g, Carubv10027321m.g, Carubv10000340m.g, Carubv10006132m.g, Carubv10003509m.g, Carubv10027780m.g, Carubv10012962m.g, Carubv10019049m.g, Carubv10013104m.g, Carubv10020186m.g, Carubv10013404m.g, Carubv10020367m.g, Carubv10019681m.g, Carubv10022154m.g, Carubv10025340m.g, Carubv10016598m.g, Carubv10012840m.g, Carubv10009225m.g, Carubv10002296m.g, Carubv10022017m.g, Carubv10013374m.g, Carubv10004861m.g, Carubv10020844m.g, Carubv10026767m.g,
Carubv10012261m.g, Carubv10017419m.g, Carubv10008380m.g, Carubv10011316m.g, Carubv10025574m.g, Carubv10012793m.g, Carubv10015018m.g, Carubv10023142m.g, Carubv10015693m.g, Carubv10018877m.g, Carubv10023592m.g, Carubv10008977m.g, Carubv10016943m.g, Carubv10005797m.g, Carubv10010314m.g, Carubv10009779m.g, Carubv10006621m.g, Carubv10008265m.g, Carubv10025879m.g, Carubv10014577m.g, Carubv10023902m.g, Carubv10008775m.g, Carubv10007687m.g, Carubv10020070m.g, Carubv10000255m.g,
Carubv10000254m.g, Carubv10007594m.g, Carubv10026174m.g, Carubv10026546m.g, Carubv10026661m.g, Carubv10016563m.g, Carubv10027778m.g, Carubv10014586m.g, Carubv10006156m.g, Carubv10026576m.g, Carubv10028451m.g, Carubv10000937m.g, Carubv10025051m.g, Carubv10008143m.g, Carubv10018546m.g, Carubv10014322m.g, Carubv10026839m.g, Carubv10028380m.g, Carubv10009765m.g, Carubv10015792m.g, Carubv10007818m.g, Carubv10028664m.g, Carubv10010350m.g, Carubv10021579m.g, Carubv10016313m.g,
Carubv10009699m.g, Carubv10017406m.g, Carubv10024259m.g, Carubv10015103m.g, Carubv10006434m.g, Carubv10004555m.g, Carubv10020684m.g, Carubv10017327m.g, Carubv10009063m.g, Carubv10003284m.g, Carubv10011636m.g, Carubv10006361m.g, Carubv10015812m.g, Carubv10007622m.g, Carubv10019265m.g, Carubv10025782m.g, Carubv10010510m.g, Carubv10006348m.g, Carubv10008131m.g, Carubv10027921m.g, Carubv10002163m.g, Carubv10010262m.g, Carubv10006327m.g, Carubv10021726m.g, Carubv10015471m.g,
Carubv10021818m.g, Carubv10008542m.g, Carubv10009288m.g, Carubv10011801m.g, Carubv10007014m.g, Carubv10018390m.g, Carubv10008038m.g, Carubv10011547m.g, Carubv10001264m.g, Carubv10009088m.g, Carubv10028661m.g, Carubv10017474m.g, Carubv10017392m.g, Carubv10019231m.g, Carubv10003022m.g, Carubv10008370m.g, Carubv10016275m.g, Carubv10026590m.g, Carubv10002822m.g, Carubv10004934m.g, Carubv10018554m.g, Carubv10023135m.g, Carubv10015906m.g, Carubv10016579m.g, Carubv10004169m.g,
Carubv10005200m.g, Carubv10016556m.g, Carubv10008835m.g, Carubv10000754m.g, Carubv10014015m.g, Carubv10000684m.g, Carubv10014412m.g, Carubv10000440m.g, Carubv10023384m.g, Carubv10001153m.g, Carubv10028655m.g, Carubv10024340m.g, Carubv10015218m.g, Carubv10018831m.g, Carubv10015192m.g, Carubv10009265m.g, Carubv10011708m.g, Carubv10017782m.g, Carubv10020461m.g, Carubv10009144m.g, Carubv10007009m.g, Carubv10019963m.g, Carubv10023552m.g, Carubv10002126m.g, Carubv10000837m.g,
Carubv10022355m.g, Carubv10023322m.g, Carubv10011845m.g, Carubv10005466m.g, Carubv10009885m.g, Carubv10003738m.g, Carubv10016498m.g, Carubv10005776m.g, Carubv10000906m.g, Carubv10001715m.g, Carubv10025591m.g, Carubv10020704m.g, Carubv10006026m.g, Carubv10002321m.g, Carubv10005979m.g, Carubv10014133m.g, Carubv10014007m.g, Carubv10016754m.g, Carubv10028530m.g, Carubv10000590m.g, Carubv10023512m.g, Carubv10013290m.g, Carubv10026024m.g, Carubv10019193m.g, Carubv10010342m.g
